Translation factors in Ktedonosporobacter rubrisoli SCAWS-G2

Genome GCF_004208415.1 (Chloroflexota); 14 of 21 orthologous groups present.

- SUI1, Translation initiation factor 1 (eIF-1/SUI1) (COG0023): EPA93_RS27975 (WP_129890674.1, 119 aa)
- TufA, Translation elongation factor EF-Tu, a GTPase (COG0050): EPA93_RS09455 (WP_129886820.1, 691 aa), EPA93_RS30540 (WP_129891152.1, 401 aa)
- Pth, Peptidyl-tRNA hydrolase (COG0193; EC 3.1.1.29): EPA93_RS42870 (WP_129893431.1, 235 aa)
- PrfA, Protein chain release factor RF1 (COG0216): EPA93_RS23810 (WP_242527482.1, 115 aa), EPA93_RS24780 (WP_207229200.1, 358 aa)
- Efp, Translation elongation factor P (EF-P)/translation initiation factor 5A (eIF-5A) (COG0231): EPA93_RS20735 (WP_207229605.1, 189 aa), EPA93_RS21345 (WP_129889459.1, 185 aa)
- Tsf, Translation elongation factor EF-Ts (COG0264): EPA93_RS21410 (WP_129889468.1, 198 aa)
- InfC, Translation initiation factor IF-3 (COG0290): EPA93_RS43630 (WP_129893570.1, 214 aa)
- InfA, Translation initiation factor IF-1 (COG0361): EPA93_RS03445 (WP_129885697.1, 79 aa), EPA93_RS30670 (WP_129891175.1, 73 aa)
- FusA, Translation elongation factor EF-G, a GTPase (COG0480): EPA93_RS01385 (WP_129885312.1, 655 aa), EPA93_RS21050 (WP_129889404.1, 681 aa), EPA93_RS26070 (WP_129890316.1, 655 aa), EPA93_RS30535 (WP_129891151.1, 691 aa)
- InfB, Translation initiation factor IF-2, a GTPase (COG0532): EPA93_RS40900 (WP_129893061.1, 817 aa)
- GCD2, Translation initiation factor 2B subunit, eIF-2B alpha/beta/delta family (COG1184): EPA93_RS25865 (WP_129890275.1, 292 aa)
- PrfB, Protein chain release factor PrfB (COG1186): EPA93_RS44070 (WP_129893647.1, 372 aa)
- eRF1, Peptide chain release factor 1 (eRF1) (COG1503): EPA93_RS13690 (WP_129888062.1, 354 aa)
- SelB, Selenocysteine-specific translation elongation factor SelB (COG3276): EPA93_RS29640 (WP_129890986.1, 667 aa)
Not found in this genome: SUI2 (COG1093), GCD7 (COG1601), TIF6 (COG1976), EFB1 (COG2092), PrfC (COG4108), TEF1 (COG5256), GCD11 (COG5257)
